MapMan bin: Protein translocation > mitochondrion > inner mitochondrion membrane Tat translocation system > dual-targeted component TatA
Species: Lotus japonicus
Database: MapMan bin assignment (MapMan store resource 543)
Identifier: 23.2.6.1
Parent bin: Protein translocation > mitochondrion > inner mitochondrion membrane Tat translocation system

Genes assigned to this bin (1):
- lotjagi1g1v0781600
